# Pentose phosphate pathway - Halovivax ruber
KEGG pathway hru00030
Organism: Halovivax ruber (Prokaryotes > Archaea > Methanobacteriota > Halovivax)
The steps and any description are KEGG's general ones. This genome's genes are matched to them by orthology.
Class: Metabolism > Carbohydrate metabolism

[Semi-phosphorylative Entner-Doudoroff pathway, gluconate => glycerate-3P (module M00308, complete in this genome)]
1) D-Gluconic acid => 2-Dehydro-3-deoxy-D-gluconate. D-Gluconic acid <=> 2-Dehydro-3-deoxy-D-gluconate + H2O (R01538, EC 4.2.1.140). Catalysed by gluconate/galactonate dehydratase: Halru_1854.
2) 2-Dehydro-3-deoxy-D-gluconate => 2-Dehydro-3-deoxy-6-phospho-D-gluconate. ATP + 2-Dehydro-3-deoxy-D-gluconate <=> ADP + 2-Dehydro-3-deoxy-6-phospho-D-gluconate (R01541, EC 2.7.1.45). Catalysed by 2-dehydro-3-deoxygluconokinase: Halru_0502.
3) 2-Dehydro-3-deoxy-6-phospho-D-gluconate <=> D-Glyceraldehyde 3-phosphate + Pyruvate (R05605, EC 4.1.2.14). Catalysed by 2-dehydro-3-deoxyphosphogluconate aldolase / (4S)-4-hydroxy-2-oxoglutarate aldolase: Halru_1853.
4) D-Glyceraldehyde 3-phosphate => 3-Phospho-D-glyceroyl phosphate. D-Glyceraldehyde 3-phosphate + Orthophosphate + NAD+ <=> 3-Phospho-D-glyceroyl phosphate + NADH + H+ (R01061, EC 1.2.1.12, 1.2.1.59). Catalysed by glyceraldehyde 3-phosphate dehydrogenase (phosphorylating): Halru_1319; glyceraldehyde-3-phosphate dehydrogenase (NAD(P)+) (phosphorylating): Halru_0450. Alternatively: D-Glyceraldehyde 3-phosphate + Orthophosphate + NADP+ <=> 3-Phospho-D-glyceroyl phosphate + NADPH + H+ (R01063, EC 1.2.1.59). Catalysed by glyceraldehyde-3-phosphate dehydrogenase (NAD(P)+) (phosphorylating): Halru_0450.
5) 3-Phospho-D-glyceroyl phosphate => 3-Phospho-D-glycerate. ATP + 3-Phospho-D-glycerate <=> ADP + 3-Phospho-D-glyceroyl phosphate (R01512, EC 2.7.2.3). Catalysed by phosphoglycerate kinase: Halru_1321, Halru_1557.

[Pentose phosphate pathway, oxidative phase, glucose-6P => ribulose-5P (module M00006, partly present)]
1) beta-D-Glucose 6-phosphate => D-Glucono-1,5-lactone 6-phosphate. beta-D-Glucose 6-phosphate + NAD+ <=> D-Glucono-1,5-lactone 6-phosphate + NADH + H+ (R10907, EC 1.1.1.388). Catalysed by NAD+ dependent glucose-6-phosphate dehydrogenase: Halru_2600.
2) D-Glucono-1,5-lactone 6-phosphate => 6-Phospho-D-gluconate. Reaction R02035. No gene is listed for this step.
3) 6-Phospho-D-gluconate => D-Ribulose 5-phosphate. 6-Phospho-D-gluconate + NADP+ <=> D-Ribulose 5-phosphate + CO2 + NADPH + H+ (R01528, EC 1.1.1.44). Catalysed by 6-phosphogluconate dehydrogenase: Halru_0539. Alternatively: 6-Phospho-D-gluconate + NAD+ <=> D-Ribulose 5-phosphate + CO2 + NADH + H+ (R10221, EC 1.1.1.343). Catalysed by 6-phosphogluconate dehydrogenase: Halru_0539.

[Further reactions]
* D-Ribulose 5-phosphate <=> D-Ribose 5-phosphate. D-Ribose 5-phosphate <=> D-Ribulose 5-phosphate (R01056, EC 5.3.1.6). Catalysed by ribose 5-phosphate isomerase A: Halru_0023.
* D-Fructose 6-phosphate <=> alpha-D-Glucose 6-phosphate. alpha-D-Glucose 6-phosphate <=> D-Fructose 6-phosphate (R13199, EC 5.3.1.9). Catalysed by glucose-6-phosphate isomerase: Halru_0093.
* alpha-D-Glucose 6-phosphate <=> beta-D-Glucose 6-phosphate (R02739, EC 5.3.1.9). Catalysed by glucose-6-phosphate isomerase: Halru_0093.
* D-Fructose 1,6-bisphosphate <=> D-Glyceraldehyde 3-phosphate. D-Fructose 1,6-bisphosphate <=> Glycerone phosphate + D-Glyceraldehyde 3-phosphate (R01068, EC 4.1.2.13). Catalysed by fructose-bisphosphate aldolase, class I: Halru_0710; fructose-bisphosphate aldolase / 2-amino-3,7-dideoxy-D-threo-hept-6-ulosonate synthase: Halru_2303.
* D-Ribose 5-phosphate <=> 5-Phospho-alpha-D-ribose 1-diphosphate. ATP + D-Ribose 5-phosphate <=> AMP + 5-Phospho-alpha-D-ribose 1-diphosphate (R01049, EC 2.7.6.1). Catalysed by ribose-phosphate pyrophosphokinase: Halru_3160.
* D-Fructose 1,6-bisphosphate => D-Fructose 6-phosphate. D-Fructose 1,6-bisphosphate + H2O <=> D-Fructose 6-phosphate + Orthophosphate (R00762, EC 3.1.3.11). Catalysed by fructose-1,6-bisphosphatase I: Halru_0711.
* D-Fructose 6-phosphate => D-Fructose 1,6-bisphosphate. ADP + D-Fructose 6-phosphate <=> AMP + D-Fructose 1,6-bisphosphate (R05805, EC 2.7.1.146). Catalysed by ADP-dependent phosphofructokinase/glucokinase: Halru_2961, Halru_0715.
* alpha-D-Glucose 6-phosphate <=> beta-D-Fructose 6-phosphate (R02740, EC 5.3.1.9). Catalysed by glucose-6-phosphate isomerase: Halru_0093.
* D-Gluconic acid => 2-Keto-D-gluconic acid. D-Gluconic acid + FAD <=> 2-Keto-D-gluconic acid + FADH2 (R01741, EC 1.1.99.3). Catalysed by gluconate 2-dehydrogenase alpha chain: Halru_0456; gluconate 2-dehydrogenase gamma chain: Halru_0455.
* D-Glucose => D-Glucono-1,5-lactone. D-Glucose + Quinone <=> D-Glucono-1,5-lactone + Hydroquinone (R00305, EC 1.1.5.9). Catalysed by glucose dehydrogenase: Halru_2672.
* alpha-D-Ribose 1-phosphate <=> D-Ribose 5-phosphate (R01057, EC 5.4.2.2, 5.4.2.7). Catalysed by phosphomannomutase / phosphoglucomutase: Halru_3163; phosphopentomutase: Halru_2160.
* 2-Deoxy-D-ribose 1-phosphate <=> 2-Deoxy-D-ribose 5-phosphate (R02749, EC 5.4.2.7). Catalysed by phosphopentomutase: Halru_2160.
* 2-Deoxy-D-ribose 5-phosphate <=> D-Glyceraldehyde 3-phosphate. 2-Deoxy-D-ribose 5-phosphate <=> D-Glyceraldehyde 3-phosphate + Acetaldehyde (R01066, EC 4.1.2.4). Catalysed by deoxyribose-phosphate aldolase: Halru_2970, Halru_0815.
* D-Ribose 1,5-bisphosphate <=> D-Ribulose 1,5-bisphosphate (R10555, EC 5.3.1.29). Catalysed by ribose 1,5-bisphosphate isomerase: Halru_1540.
* alpha-D-Ribose 1-phosphate => D-Ribose 1,5-bisphosphate. alpha-D-Ribose 1-phosphate + ATP <=> D-Ribose 1,5-bisphosphate + ADP (R13089, EC 2.7.1.239). Catalysed by alpha-D-ribose-1-phosphate 5-kinase (ATP): Halru_0817.

[Modules complete in this genome]
* PRPP biosynthesis, ribose-5P => PRPP (M00005)
* Semi-phosphorylative Entner-Doudoroff pathway, gluconate => glycerate-3P (M00308)
